Alanine, aspartate and glutamate metabolism - Acidipropionibacterium jensenii
KEGG pathway aji00250
Organism: Acidipropionibacterium jensenii (Prokaryotes > Bacteria > Actinomycetota > Acidipropionibacterium)
Genes are placed on KEGG's reference pathway by orthology. The organism may not use every step.
Only part of this genome's gene assignments is listed here.
Class: Metabolism > Amino acid metabolism

[GABA (gamma-Aminobutyrate) shunt (module M00027, complete in this genome)]
Step 1: L-Glutamate => 4-Aminobutanoate. L-Glutamate <=> 4-Aminobutanoate + CO2 (R00261, EC 4.1.1.15). Catalysed by glutamate decarboxylase: C0Z10_10565.
Step 2: 4-Aminobutanoate <=> Succinate semialdehyde. 4-Aminobutanoate + 2-Oxoglutarate <=> Succinate semialdehyde + L-Glutamate (R01648, EC 2.6.1.19). Catalysed by 4-aminobutyrate aminotransferase: C0Z10_00995; 4-aminobutyrate aminotransferase / (S)-3-amino-2-methylpropionate transaminase / 5-aminovalerate transaminase: gabT (C0Z10_08970).
Step 3: Succinate semialdehyde => Succinate. Succinate semialdehyde + NAD+ + H2O <=> Succinate + NADH + H+ (R00713, EC 1.2.1.16). Catalysed by succinate-semialdehyde dehydrogenase / glutarate-semialdehyde dehydrogenase: C0Z10_00755, C0Z10_00990. Alternatively: Succinate semialdehyde + NADP+ + H2O <=> Succinate + NADPH + H+ (R00714, EC 1.2.1.16, 1.2.1.79). Catalysed by succinate-semialdehyde dehydrogenase / glutarate-semialdehyde dehydrogenase: C0Z10_00755, C0Z10_00990.

[Further reactions]
* L-Glutamate <=> Ammonia + 2-Oxoglutarate. L-Glutamate + NAD+ + H2O <=> 2-Oxoglutarate + Ammonia + NADH + H+ (R00243, EC 1.4.1.2). Catalysed by glutamate dehydrogenase: C0Z10_05435.
* L-Glutamate <=> Ammonia + 2-Oxoglutarate. L-Glutamate + NADP+ + H2O <=> 2-Oxoglutarate + Ammonia + NADPH + H+ (R00248, EC 1.4.1.13). Catalysed by glutamate synthase (NADPH) large chain: C0Z10_06790; glutamate synthase (NADPH) small chain: gltD (C0Z10_06785).
* L-Glutamine + 2-Oxoglutarate => L-Glutamate. 2 L-Glutamate + NADP+ <=> L-Glutamine + 2-Oxoglutarate + NADPH + H+ (R00114, EC 1.4.1.13). Catalysed by glutamate synthase (NADPH) large chain: C0Z10_06790; glutamate synthase (NADPH) small chain: gltD.
* L-Glutamate => L-Glutamine. ATP + L-Glutamate + Ammonia <=> ADP + Orthophosphate + L-Glutamine (R00253, EC 6.3.1.2). Catalysed by glutamine synthetase: glnA (C0Z10_08875), glnA (C0Z10_08900).
* L-Glutamine => Ammonia + L-Glutamate. L-Glutamine + H2O <=> L-Glutamate + Ammonia (R00256, EC 3.5.1.2, 6.3.5.5). Catalysed by glutaminase: C0Z10_13380; carbamoyl-phosphate synthase large subunit: C0Z10_07285; carbamoyl-phosphate synthase small subunit: C0Z10_07290; phosphoribosylformylglycinamidine synthase subunit PurQ / glutaminase: C0Z10_02450.
* L-Glutamine => Carbamoyl phosphate. 2 ATP + L-Glutamine + HCO3- + H2O <=> 2 ADP + Orthophosphate + L-Glutamate + Carbamoyl phosphate (R00575, EC 6.3.5.5). Catalysed by carbamoyl-phosphate synthase large subunit: C0Z10_07285; carbamoyl-phosphate synthase small subunit: C0Z10_07290.
* L-Glutamine => D-Glucosamine 6-phosphate. L-Glutamine + D-Fructose 6-phosphate <=> L-Glutamate + D-Glucosamine 6-phosphate (R00768, EC 2.6.1.16). Catalysed by glutamine---fructose-6-phosphate transaminase (isomerizing): glmS (C0Z10_03325).
* L-Glutamine => 5-Phosphoribosylamine. 5-Phosphoribosylamine + Diphosphate + L-Glutamate <=> L-Glutamine + 5-Phospho-alpha-D-ribose 1-diphosphate + H2O (R01072, EC 2.4.2.14). Catalysed by amidophosphoribosyltransferase: C0Z10_02510.
* (S)-1-Pyrroline-5-carboxylate <=> L-Glutamate. (S)-1-Pyrroline-5-carboxylate + NAD+ + 2 H2O <=> L-Glutamate + NADH + H+ (R00707, EC 1.2.1.88). Catalysed by RHH-type transcriptional regulator, proline utilization regulon repressor / proline dehydrogenase / delta 1-pyrroline-5-carboxylate dehydrogenase: C0Z10_09180.
* (S)-1-Pyrroline-5-carboxylate <=> L-Glutamate. (S)-1-Pyrroline-5-carboxylate + NADP+ + 2 H2O <=> L-Glutamate + NADPH + H+ (R00708, EC 1.2.1.88). Catalysed by RHH-type transcriptional regulator, proline utilization regulon repressor / proline dehydrogenase / delta 1-pyrroline-5-carboxylate dehydrogenase: C0Z10_09180.
* Pyruvate => L-Alanine. L-Alanine + NAD+ + H2O <=> Pyruvate + Ammonia + NADH + H+ (R00396, EC 1.4.1.1). Catalysed by alanine dehydrogenase: ald (C0Z10_12490).
* L-Aspartate => Oxaloacetate. L-Aspartate + H2O + Oxygen <=> Oxaloacetate + Ammonia + Hydrogen peroxide (R00357, EC 1.4.3.16). Catalysed by L-aspartate oxidase: nadB (C0Z10_07530).
* L-Asparagine => L-Aspartate. L-Asparagine + H2O <=> L-Aspartate + Ammonia (R00485, EC 3.5.1.1). Catalysed by L-asparaginase: C0Z10_02460.
* L-Aspartate => Fumarate. L-Aspartate <=> Fumarate + Ammonia (R00490, EC 4.3.1.1). Catalysed by aspartate ammonia-lyase: aspA (C0Z10_04560).
* L-Aspartate <=> D-Aspartate (R00491, EC 5.1.1.13). Catalysed by aspartate racemase: C0Z10_04065.
* L-Aspartate <=> L-Asparagine. ATP + L-Aspartate + L-Glutamine + H2O <=> AMP + Diphosphate + L-Asparagine + L-Glutamate (R00578, EC 6.3.5.4). Catalysed by asparagine synthase (glutamine-hydrolysing): asnB (C0Z10_05760), asnB (C0Z10_05795).
* L-Aspartate => N6-(1,2-Dicarboxyethyl)-AMP. GTP + IMP + L-Aspartate <=> GDP + Orthophosphate + N6-(1,2-Dicarboxyethyl)-AMP (R01135, EC 6.3.4.4). Catalysed by adenylosuccinate synthase: C0Z10_02410.
* N6-(1,2-Dicarboxyethyl)-AMP => Fumarate. N6-(1,2-Dicarboxyethyl)-AMP <=> Fumarate + AMP (R01083, EC 4.3.2.2). Catalysed by adenylosuccinate lyase: C0Z10_02425.
* L-Aspartate => N-Carbamoyl-L-aspartate. Carbamoyl phosphate + L-Aspartate <=> Orthophosphate + N-Carbamoyl-L-aspartate (R01397, EC 2.1.3.2). Catalysed by aspartate carbamoyltransferase catalytic subunit: C0Z10_00505.
* L-Aspartate => N-(L-Arginino)succinate. ATP + L-Citrulline + L-Aspartate <=> AMP + Diphosphate + N-(L-Arginino)succinate (R01954, EC 6.3.4.5). Catalysed by argininosuccinate synthase: C0Z10_01100.
* N-(L-Arginino)succinate => Fumarate. N-(L-Arginino)succinate <=> Fumarate + L-Arginine (R01086, EC 4.3.2.1). Catalysed by argininosuccinate lyase: argH (C0Z10_05350).

[Modules complete in this genome]
* GABA (gamma-Aminobutyrate) shunt (M00027)
